Lipid metabolism > lipid degradation > fatty acid degradation > alternative beta-oxidation > monofunctional enoyl-CoA hydratase
Solanum lycopersicum, MapMan bin assignment (PLAZA 5.0)

Identifier: 5.7.3.3.1
Parent bin: Lipid metabolism > lipid degradation > fatty acid degradation > alternative beta-oxidation

Genes assigned to this bin (1):
- LOC101253171 (enoyl-CoA hydratase 2, peroxisomal)
